Isopentenyl diphosphate biosynthesis via DXP pathway in Pseudomonas syringae pv. coryli

Class: Isoprenoid biosynthesis. Proteins placed by automatic annotation (unreviewed entries).

Sub-pathway: isopentenyl diphosphate from 1-deoxy-D-xylulose 5-phosphate
Step 1 of 6: 1-deoxy-D-xylulose-5-phosphate reductoisomerase (EC 1.1.1.267). Genes: dxr (ALO75_04543, A0A0P9NXC2)
  2-C-methyl-D-erythritol 4-phosphate + NADP(+) = 1-deoxy-D-xylulose 5-phosphate + NADPH + H(+) [RHEA:13717]
Step 3 of 6: 4-(cytidine 5'-diphospho)-2-C-methyl-D-erythritol kinase (EC 2.7.1.148). Genes: ispE (ALO75_02707, A0A0P9MHC7)
  4-CDP-2-C-methyl-D-erythritol + ATP = 4-CDP-2-C-methyl-D-erythritol 2-phosphate + ADP + H(+) [RHEA:18437]
Step 4 of 6: 2-C-methyl-D-erythritol 2,4-cyclodiphosphate synthase (EC 4.6.1.12). Genes: ispF (ALO75_02500, A0A0P9NNV6)
  4-CDP-2-C-methyl-D-erythritol 2-phosphate = 2-C-methyl-D-erythritol 2,4-cyclic diphosphate + CMP [RHEA:23864]
Step 6 of 6: 4-hydroxy-3-methylbut-2-enyl diphosphate reductase (EC 1.17.7.4). Genes: ispH (ALO75_01819, A0A0P9QUC0)
  dimethylallyl diphosphate + 2 oxidized [2Fe-2S]-[ferredoxin] + H2O = (2E)-4-hydroxy-3-methylbut-2-enyl diphosphate + 2 reduced [2Fe-2S]-[ferredoxin] + 2 H(+) [RHEA:24825]
  isopentenyl diphosphate + 2 oxidized [2Fe-2S]-[ferredoxin] + H2O = (2E)-4-hydroxy-3-methylbut-2-enyl diphosphate + 2 reduced [2Fe-2S]-[ferredoxin] + 2 H(+) [RHEA:24488]
